Pathway: Fluorobenzoate degradation - Serratia nematodiphila
KEGG pathway snem00364
Organism: Serratia nematodiphila (Prokaryotes > Bacteria > Enterobacteria > Serratia)
The steps and any description are KEGG's general ones. This genome's genes are matched to them by orthology.
Class: Metabolism > Xenobiotics biodegradation and metabolism

Reactions:
  2-Fluorobenzoate => 2-Fluorocyclohexadiene-cis,cis-1,2-diol-1-carboxylate. 2-Fluorobenzoate + NADH + H+ + Oxygen <=> 2-Fluorocyclohexadiene-cis,cis-1,2-diol-1-carboxylate + NAD+ (R08100, EC 1.14.12.10). Catalysed by benzoate/toluate 1,2-dioxygenase subunit alpha: NLX84_15345; benzoate/toluate 1,2-dioxygenase subunit beta: benB (NLX84_15350); benzoate/toluate 1,2-dioxygenase reductase component: benC (NLX84_15355).
  2-Fluorobenzoate => 6-Fluorocyclohexadiene-cis,cis-1,2-diol-1-carboxylate. 2-Fluorobenzoate + NADH + H+ + Oxygen <=> 6-Fluorocyclohexadiene-cis,cis-1,2-diol-1-carboxylate + NAD+ (R08101, EC 1.14.12.10). Catalysed by benzoate/toluate 1,2-dioxygenase subunit alpha: NLX84_15345; benzoate/toluate 1,2-dioxygenase subunit beta: benB; benzoate/toluate 1,2-dioxygenase reductase component: benC.
  3-Fluorocatechol => 2-Fluoro-cis,cis-muconate. 3-Fluorocatechol + Oxygen <=> 2-Fluoro-cis,cis-muconate (R08114, EC 1.13.11.1). Catalysed by catechol 1,2-dioxygenase: catA (NLX84_15340).
  5-Fluoromuconolactone => 2-Maleylacetate. 5-Fluoromuconolactone + H2O <=> 2-Maleylacetate + Hydrofluoric acid (R08120, EC 3.1.1.45). Catalysed by carboxymethylenebutenolidase: NLX84_00940.
  4-Fluorocatechol => 3-Fluoro-cis,cis-muconate. 4-Fluorocatechol + Oxygen <=> 3-Fluoro-cis,cis-muconate (R08115, EC 1.13.11.1). Catalysed by catechol 1,2-dioxygenase: catA.
  3-Fluoro-cis,cis-muconate <=> 4-Fluoromuconolactone (R08116, EC 5.5.1.1). Catalysed by muconate cycloisomerase: NLX84_15330.
  4-Fluoromuconolactone => 2-Maleylacetate. 4-Fluoromuconolactone + H2O <=> 2-Maleylacetate + Hydrofluoric acid (R08121, EC 3.1.1.45). Catalysed by carboxymethylenebutenolidase: NLX84_00940.
  3-Fluorobenzoate => 3-Fluorocyclohexadiene-cis,cis-1,2-diol-1-carboxylate. 3-Fluorobenzoate + NADH + Oxygen + H+ <=> 3-Fluorocyclohexadiene-cis,cis-1,2-diol-1-carboxylate + NAD+ (R08108, EC 1.14.12.10). Catalysed by benzoate/toluate 1,2-dioxygenase subunit alpha: NLX84_15345; benzoate/toluate 1,2-dioxygenase subunit beta: benB; benzoate/toluate 1,2-dioxygenase reductase component: benC.
  3-Fluorocyclohexadiene-cis,cis-1,2-diol-1-carboxylate => 3-Fluorocatechol. 3-Fluorocyclohexadiene-cis,cis-1,2-diol-1-carboxylate + NAD+ <=> 3-Fluorocatechol + NADH + CO2 + H+ (R08111, EC 1.3.1.25). Catalysed by dihydroxycyclohexadiene carboxylate dehydrogenase: benD (NLX84_15360).
  3-Fluorobenzoate => 5-Fluorocyclohexadiene-cis,cis-1,2-diol-1-carboxylate. 3-Fluorobenzoate + NADH + H+ + Oxygen <=> 5-Fluorocyclohexadiene-cis,cis-1,2-diol-1-carboxylate + NAD+ (R08109, EC 1.14.12.10). Catalysed by benzoate/toluate 1,2-dioxygenase subunit alpha: NLX84_15345; benzoate/toluate 1,2-dioxygenase subunit beta: benB; benzoate/toluate 1,2-dioxygenase reductase component: benC.
  5-Fluorocyclohexadiene-cis,cis-1,2-diol-1-carboxylate => 4-Fluorocatechol. 5-Fluorocyclohexadiene-cis,cis-1,2-diol-1-carboxylate + NAD+ <=> 4-Fluorocatechol + NADH + CO2 + H+ (R08112, EC 1.3.1.25). Catalysed by dihydroxycyclohexadiene carboxylate dehydrogenase: benD.
  4-Fluorobenzoate => 4-Fluorocyclohexadiene-cis,cis-1,2-diol-1-carboxylate. 4-Fluorobenzoate + NADH + H+ + Oxygen <=> 4-Fluorocyclohexadiene-cis,cis-1,2-diol-1-carboxylate + NAD+ (R08110, EC 1.14.12.10). Catalysed by benzoate/toluate 1,2-dioxygenase subunit alpha: NLX84_15345; benzoate/toluate 1,2-dioxygenase subunit beta: benB; benzoate/toluate 1,2-dioxygenase reductase component: benC.
  4-Fluorocyclohexadiene-cis,cis-1,2-diol-1-carboxylate => 4-Fluorocatechol. 4-Fluorocyclohexadiene-cis,cis-1,2-diol-1-carboxylate + NAD+ <=> 4-Fluorocatechol + NADH + CO2 + H+ (R08113, EC 1.3.1.25). Catalysed by dihydroxycyclohexadiene carboxylate dehydrogenase: benD.
